One subsystem of EMBL GEMs bacterium A52C2, a genome-scale metabolic model of bacterium A52C2: 74 reactions and 105 genes.
The model file names no subsystems; reactions are grouped by the subsystem or pathway that their identifiers have in BiGG, VMH, KEGG or MetaCyc, so a group may be only a fragment of its pathway.

1. 2 Phosphoglycolate transport inout via proton symport
   H+ [extracellular space] + 2-Phosphoglycolate [extracellular space] ⇌ 2-Phosphoglycolate [cytosol] + H+ [cytosol]

2. 3  AMP transport inout via proton symport
   3'-AMP [extracellular space] + H+ [extracellular space] ⇌ H+ [cytosol] + 3'-AMP [cytosol]

3. 3  CMP transport in via proton symport
   3'-cmp [extracellular space] + H+ [extracellular space] ⇌ H+ [cytosol] + 3'-cmp [cytosol]

4. Guanosine 3  phsophate transport inout via proton symport
   3'-GMP [extracellular space] + H+ [extracellular space] ⇌ H+ [cytosol] + 3'-GMP [cytosol]

5. 3  UMP transport in via proton symport
   3'-UMP [extracellular space] + H+ [extracellular space] ⇌ H+ [cytosol] + 3'-UMP [cytosol]

6. 4-hydroxy-L-threonine transport
   4-Hydroxy-L-threonine [extracellular space] ⇌ 4-Hydroxy-L-threonine [periplasm]
   Genes: WP_092495360.1

7. 4 aminobenzoate extracellular to cytosol
   4-Aminobenzoate [extracellular space] ⇌ 4-Aminobenzoate [cytosol]

8. Adenosine transport in via proton symport
   Adenosine [extracellular space] + H+ [extracellular space] → Adenosine [cytosol] + H+ [cytosol]
   Genes: WP_092499515.1

9. L-alanine transport via ABC system
   ATP [cytosol] + H2O [cytosol] + L-Alanine [extracellular space] → ADP [cytosol] + L-Alanine [cytosol] + H+ [cytosol] + Phosphate [cytosol]
   Genes: WP_092495195.1 and WP_092495478.1 and WP_092495479.1 and WP_092495682.1 and WP_092495755.1

10. L-arabinose transport via ABC system, EC 3.6.3.17
   ATP [cytosol] + H2O [cytosol] + L-Arabinose [extracellular space] → ADP [cytosol] + L-Arabinose [cytosol] + H+ [cytosol] + Phosphate [cytosol]
   Genes: WP_092499057.1 and WP_092499058.1 and WP_092499211.1

11. Cadminum transport out via antiport
   Cadmium [cytosol] + H+ [extracellular space] + Potassium [extracellular space] → H+ [cytosol] + Potassium [cytosol] + Cadmium [extracellular space]
   Genes: WP_092495385.1

12. Choline transport via ABC system
   ATP [cytosol] + H2O [cytosol] + Choline [extracellular space] → ADP [cytosol] + Choline [cytosol] + H+ [cytosol] + Phosphate [cytosol]
   Genes: WP_092494954.1 and WP_092494955.1 and WP_092495174.1 and WP_092495175.1

13. Choline sulfate transport in via ABC system
   ATP [cytosol] + H2O [cytosol] + Choline sulfate [extracellular space] → ADP [cytosol] + H+ [cytosol] + Phosphate [cytosol] + Choline sulfate [cytosol]

14. Citrate transport in via Ni complex
   Citrate [extracellular space] + H+ [extracellular space] + Nickel [extracellular space] → Citrate [cytosol] + H+ [cytosol] + Nickel [cytosol]

15. COAt
   CoA [extracellular space] ⇌ CoA [cytosol]

16. Chromate transport out via proton antiport
   H+ [extracellular space] + Chromate [cytosol] → H+ [cytosol] + Chromate [extracellular space]
   Genes: WP_092497130.1

17. Cytosine transport in via proton symport
   Cytosine [extracellular space] + H+ [extracellular space] → Cytosine [cytosol] + H+ [cytosol]
   Genes: WP_092499515.1

18. Copper export via ATPase, EC 3.6.3.4
   ATP [cytosol] + Cu2+ [cytosol] + H2O [cytosol] → ADP [cytosol] + H+ [cytosol] + Phosphate [cytosol] + Cu2+ [extracellular space]
   Genes: WP_092495254.1 or WP_092497285.1

19. Dodecanoate transport via proton symport
   Dodecanoate (n-C12:0) [periplasm] + H+ [periplasm] → Dodecanoate (n-C12:0) [cytosol] + H+ [cytosol]
   Genes: WP_092495969.1

20. 1-deoxy-d-xyluose transport
   1-deoxy-D-xylulose [extracellular space] ⇌ 1-deoxy-D-xylulose [periplasm]
   Genes: WP_092495360.1

21. Iron (II) transport via ABC system
   ATP [cytosol] + H2O [cytosol] + Fe2+ [extracellular space] → ADP [cytosol] + Fe2+ [cytosol] + H+ [cytosol] + Phosphate [cytosol]
   Genes: WP_092498379.1

22. Iron (III) transport via ABC system, EC 3.6.3.30
   ATP [cytosol] + H2O [cytosol] + Fe3+ [extracellular space] → ADP [cytosol] + Fe3+ [cytosol] + H+ [cytosol] + Phosphate [cytosol]
   Genes: (WP_092495724.1 and WP_092495725.1 and WP_092495866.1) or (WP_092495724.1 and WP_092495725.1 and WP_092498039.1)

23. Folate transport via proton simport
   H+ [extracellular space] + Folate [extracellular space] ⇌ H+ [cytosol] + Folate [cytosol]

24. D-fructose transport via PEP:Pyr PTS
   Phosphoenolpyruvate [cytosol] + D-Fructose [extracellular space] → D-Fructose 1-phosphate [cytosol] + Pyruvate [cytosol]
   Genes: WP_092496749.1 or (WP_092496749.1 and WP_092498106.1 and WP_092499593.1)

25. D-galactonate transport via proton symport, reversible
   D-Galactonate [extracellular space] + H+ [extracellular space] ⇌ D-Galactonate [cytosol] + H+ [cytosol]
   Genes: WP_092495761.1 or WP_092499465.1

26. Galactarate transport in via proton symport
   H+ [extracellular space] + D Galactarate [extracellular space] → H+ [cytosol] + D Galactarate [cytosol]
   Genes: WP_092495846.1

27. D galactose transport in via proton symport
   D-Galactose [extracellular space] + H+ [extracellular space] → D-Galactose [cytosol] + H+ [cytosol]
   Genes: WP_092498102.1

28. Galactitol transport via PEP:Pyr PTS
   Phosphoenolpyruvate [cytosol] + Galactitol [extracellular space] → Galactitol 1-phosphate [cytosol] + Pyruvate [cytosol]

29. D-glucose transport via ABC system, EC 3.6.3.17
   ATP [cytosol] + H2O [cytosol] + D-Glucose [extracellular space] → ADP [cytosol] + D-Glucose [cytosol] + H+ [cytosol] + Phosphate [cytosol]
   Genes: WP_092494957.1 and WP_092494958.1 and WP_092495778.1

30. L-glutamine transport via ABC system, EC 3.6.3.21
   ATP [cytosol] + H2O [cytosol] + L-Glutamine [extracellular space] → ADP [cytosol] + L-Glutamine [cytosol] + H+ [cytosol] + Phosphate [cytosol]
   Genes: WP_092495838.1 and WP_092495886.1 and WP_092497858.1

31. L-glutamate transport via ABC system, EC 3.6.3.21
   ATP [cytosol] + H2O [cytosol] + L-Glutamate [extracellular space] → ADP [cytosol] + L-Glutamate [cytosol] + H+ [cytosol] + Phosphate [cytosol]
   Genes: WP_092495608.1 and WP_092495706.1

32. Glycine transport via ABC system
   ATP [cytosol] + H2O [cytosol] + Glycine [periplasm] → ADP [cytosol] + Glycine [cytosol] + H+ [cytosol] + Phosphate [cytosol]
   Genes: (WP_092495342.1 and WP_092495343.1 and WP_092495344.1 and WP_092495345.1) or (WP_092495195.1 and WP_092495196.1 and WP_092495197.1 and WP_092495198.1 and WP_092495201.1)

33. Glycine betaine transport via ABC system
   ATP [cytosol] + H2O [cytosol] + Glycine betaine [extracellular space] → ADP [cytosol] + Glycine betaine [cytosol] + H+ [cytosol] + Phosphate [cytosol]
   Genes: WP_092494954.1 and WP_092494955.1 and WP_092495174.1 and WP_092495175.1

34. Glycine betaine transport via proton symport, reversible
   Glycine betaine [extracellular space] + H+ [extracellular space] ⇌ Glycine betaine [cytosol] + H+ [cytosol]

35. Sn-Glycerol 3-phosphate transport via ABC system, EC 3.6.3.20
   ATP [cytosol] + H2O [cytosol] + Glycerol 3-phosphate [extracellular space] → ADP [cytosol] + Glycerol 3-phosphate [cytosol] + H+ [cytosol] + Phosphate [cytosol]
   Genes: WP_092495774.1 and WP_092496332.1 and WP_092496642.1

36. Hexadecanoate transport via proton symport
   H+ [periplasm] + Hexadecanoate (n-C16:0) [periplasm] → H+ [cytosol] + Hexadecanoate (n-C16:0) [cytosol]
   Genes: WP_092495958.1

37. Hexanesulfonate transport via ABC system
   ATP [cytosol] + H2O [cytosol] + Hexanesulfonate [extracellular space] → ADP [cytosol] + H+ [cytosol] + Phosphate [cytosol] + Hexanesulfonate [cytosol]
   Genes: WP_092494644.1 and WP_092494645.1 and WP_092495116.1

38. Ydroxyphenylacetate transport in via proton symporter
   H+ [extracellular space] + 4-Hydroxyphenylacetate [extracellular space] ⇌ H+ [cytosol] + 4-Hydroxyphenylacetate [cytosol]
   Genes: WP_092495767.1

39. L-isoleucine transport via ABC system
   ATP [cytosol] + H2O [cytosol] + L-Isoleucine [extracellular space] → ADP [cytosol] + H+ [cytosol] + L-Isoleucine [cytosol] + Phosphate [cytosol]
   Genes: WP_092495195.1 and WP_092495478.1 and WP_092495479.1 and WP_092495682.1 and WP_092495755.1

40. Inosine transport in via proton symport
   H+ [extracellular space] + Inosine [extracellular space] → H+ [cytosol] + Inosine [cytosol]
   Genes: WP_092499515.1

41. Inositol transport in via proton symport
   H+ [extracellular space] + Myo-Inositol [extracellular space] ⇌ H+ [cytosol] + Myo-Inositol [cytosol]

42. Lactose transport via ABC system (import)
   ATP [cytosol] + H2O [cytosol] + Lactose [extracellular space] → ADP [cytosol] + H+ [cytosol] + Lactose [cytosol] + Phosphate [cytosol]
   Genes: WP_092496331.1 and WP_092496332.1 and WP_092500053.1

43. L-leucine transport via ABC system
   ATP [cytosol] + H2O [cytosol] + L-Leucine [extracellular space] → ADP [cytosol] + H+ [cytosol] + L-Leucine [cytosol] + Phosphate [cytosol]
   Genes: WP_092495195.1 and WP_092495478.1 and WP_092495479.1 and WP_092495682.1 and WP_092495755.1

44. Maltose transport via ABC system, EC 3.6.3.19
   ATP [cytosol] + H2O [cytosol] + Maltose [extracellular space] → ADP [cytosol] + H+ [cytosol] + Maltose [cytosol] + Phosphate [cytosol]
   Genes: (WP_092494956.1 and WP_092495736.1 and WP_092495737.1) or (WP_092494957.1 and WP_092494958.1 and WP_092495778.1) or (WP_092495736.1 and WP_092495779.1 and WP_092497087.1)

45. MALTHPabc
   ATP [cytosol] + H2O [cytosol] + Maltoheptaose [extracellular space] → ADP [cytosol] + H+ [cytosol] + Maltoheptaose [cytosol] + Phosphate [cytosol]
   Genes: WP_092494957.1 and WP_092494958.1 and WP_092495778.1

46. L-methionine transport via ABC system
   ATP [cytosol] + H2O [cytosol] + L-Methionine [extracellular space] → ADP [cytosol] + H+ [cytosol] + L-Methionine [cytosol] + Phosphate [cytosol]
   Genes: WP_092499406.1 and WP_092499408.1 and WP_092499434.1

47. Magnesium transport in/out via permease (no H+)
   Magnesium [extracellular space] → Magnesium [cytosol]
   Genes: WP_092495383.1 or WP_092497618.1

48. Manganese transport in via proton symport
   H+ [extracellular space] + Mn2+ [extracellular space] → H+ [cytosol] + Mn2+ [cytosol]
   Genes: WP_092498233.1

49. Methanesulfonate transport via ABC system
   ATP [cytosol] + H2O [cytosol] + Methanesulfonate [extracellular space] → ADP [cytosol] + H+ [cytosol] + Methanesulfonate [cytosol] + Phosphate [cytosol]
   Genes: WP_092494644.1 and WP_092494645.1 and WP_092495116.1

50. O-antigen unit (O5) translocase
   H+ [periplasm] + Undecaprenyl diphosphate galactose-rhamnose-mannose-abequose-acetyl [cytosol] → H+ [cytosol] + Undecaprenyl diphosphate galactose-rhamnose-mannose-abequose-acetyl [periplasm]

51. O-antigen unit (O5) translocase
   Undecaprenyl diphosphate galactose-rhamnose-mannose-abequose-acetyl [periplasm] → Undecaprenyl diphosphate galactose-rhamnose-mannose-abequose-acetyl [extracellular space]

52. Octadecanoate transport via proton symport
   H+ [periplasm] + Octadecanoate (n-C18:0) [periplasm] → H+ [cytosol] + Octadecanoate (n-C18:0) [cytosol]

53. Octadecenoate transport via proton symport
   H+ [periplasm] + Octadecenoate (n-C18:1) [periplasm] → H+ [cytosol] + Octadecenoate (n-C18:1) [cytosol]

54. Phosphate transport via ABC system, EC 3.6.3.27
   ATP [cytosol] + H2O [cytosol] + Phosphate [extracellular space] → ADP [cytosol] + H+ [cytosol] + 2 Phosphate [cytosol]
   Genes: WP_092494677.1 and WP_092494678.1 and WP_092494679.1 and WP_092497279.1

55. Phosphate transport in/out via three Na+ symporter
   3 Sodium [extracellular space] + Phosphate [extracellular space] → 3 Sodium [cytosol] + Phosphate [cytosol]
   Genes: WP_092498925.1

56. Putrescine transport via ABC system, EC 3.6.3.31
   ATP [cytosol] + H2O [cytosol] + Putrescine [extracellular space] → ADP [cytosol] + H+ [cytosol] + Phosphate [cytosol] + Putrescine [cytosol]
   Genes: (WP_092497235.1 and WP_092497237.1 and WP_092497239.1 and WP_092497326.1) or (WP_092498094.1 and WP_092498096.1 and WP_092498098.1 and WP_092498142.1)

57. Agmatine/putrescine antiporter (periplasm)
   Putrescine [cytosol] + Agmatine [periplasm] ⇌ Agmatine [cytosol] + Putrescine [periplasm]

58. D-ribose transport via ABC system, EC 3.6.3.17
   ATP [cytosol] + H2O [cytosol] + D-Ribose [extracellular space] → ADP [cytosol] + H+ [cytosol] + Phosphate [cytosol] + D-Ribose [cytosol]
   Genes: (WP_092494957.1 and WP_092494958.1 and WP_092495778.1) or (WP_092497766.1 and WP_092497768.1 and WP_092497770.1 and WP_092497772.1)

59. L-serine transport via ABC system (periplasm)
   ATP [cytosol] + H2O [cytosol] + L-Serine [periplasm] → ADP [cytosol] + H+ [cytosol] + Phosphate [cytosol] + L-Serine [cytosol]
   Genes: WP_092495195.1 and WP_092495196.1 and WP_092495197.1 and WP_092495198.1 and WP_092495201.1

60. SKMt2
   H+ [extracellular space] + Shikimate [extracellular space] ⇌ H+ [cytosol] + Shikimate [cytosol]
   Genes: WP_092496716.1

61. Sulfate transport in via proton symport
   H+ [extracellular space] + Sulfate [extracellular space] → H+ [cytosol] + Sulfate [cytosol]
   Genes: WP_092496338.1 or WP_092496718.1

62. Spermidine transport via ABC system, EC 3.6.3.31
   ATP [cytosol] + H2O [cytosol] + Spermidine [extracellular space] → ADP [cytosol] + H+ [cytosol] + Phosphate [cytosol] + Spermidine [cytosol]
   Genes: WP_092497235.1 and WP_092497237.1 and WP_092497239.1 and WP_092497326.1

63. Sulfur diffusion
   Sulfur [extracellular space] ⇌ Sulfur [cytosol]
   Genes: none (spontaneous)

64. Sulfate transport via ABC system, EC 3.6.3.25
   ATP [cytosol] + H2O [cytosol] + Sulfate [extracellular space] → ADP [cytosol] + H+ [cytosol] + Phosphate [cytosol] + Sulfate [cytosol]
   Genes: WP_092497457.1 and WP_092497459.1 and WP_092497461.1 and WP_092497627.1

65. Tartrate/succinate antiporter
   Succinate [cytosol] + L-tartrate [extracellular space] ⇌ L-tartrate [cytosol] + Succinate [extracellular space]
   Genes: WP_092495767.1

66. Taurine transport via ABC system, EC 3.6.3.36
   ATP [cytosol] + H2O [cytosol] + Taurine [extracellular space] → ADP [cytosol] + H+ [cytosol] + Phosphate [cytosol] + Taurine [cytosol]
   Genes: WP_092494644.1 and WP_092494645.1 and WP_092495116.1

67. Thiamine transport via ABC system
   ATP [cytosol] + H2O [cytosol] + Thiamin [extracellular space] → ADP [cytosol] + H+ [cytosol] + Phosphate [cytosol] + Thiamin [cytosol]

68. Trehalose  transport via ABC system
   ATP [cytosol] + H2O [cytosol] + Trehalose [extracellular space] → ADP [cytosol] + H+ [cytosol] + Phosphate [cytosol] + Trehalose [cytosol]
   Genes: WP_092494957.1 and WP_092494958.1 and WP_092495778.1

69. Thiosulfate transport via ABC system, EC 3.6.3.25
   ATP [cytosol] + H2O [cytosol] + Thiosulfate [extracellular space] → ADP [cytosol] + H+ [cytosol] + Phosphate [cytosol] + Thiosulfate [cytosol]
   Genes: (WP_092497122.1 and WP_092497457.1 and WP_092497459.1 and WP_092497627.1) or (WP_092497457.1 and WP_092497459.1 and WP_092497461.1 and WP_092497627.1)

70. Tetradecanoate transport via proton symport
   H+ [periplasm] + Tetradecanoate (n-C14:0) [periplasm] → H+ [cytosol] + Tetradecanoate (n-C14:0) [cytosol]
   Genes: WP_092495969.1

71. L-valine transport via ABC system
   ATP [cytosol] + H2O [cytosol] + L-Valine [extracellular space] → ADP [cytosol] + H+ [cytosol] + Phosphate [cytosol] + L-Valine [cytosol]
   Genes: WP_092495195.1 and WP_092495478.1 and WP_092495479.1 and WP_092495682.1 and WP_092495755.1

72. D-xylose transport via ABC system
   ATP [cytosol] + H2O [cytosol] + D-Xylose [extracellular space] → ADP [cytosol] + H+ [cytosol] + Phosphate [cytosol] + D-Xylose [cytosol]
   Genes: (WP_092494957.1 and WP_092494958.1 and WP_092495778.1) or (WP_092496674.1 and WP_092497529.1 and WP_092499121.1) or (WP_092497527.1 and WP_092497631.1 and WP_092497633.1) or (WP_092495634.1 and WP_092495861.1 and WP_092497154.1 and WP_092497156.1 and WP_092497306.1)

73. D-xylose transport in via proton symport
   H+ [extracellular space] + D-Xylose [extracellular space] → H+ [cytosol] + D-Xylose [cytosol]
   Genes: WP_092495226.1

74. Zinc transport out via antiport
   Zinc [cytosol] + H+ [extracellular space] + Potassium [extracellular space] → H+ [cytosol] + Potassium [cytosol] + Zinc [extracellular space]
   Genes: WP_092495385.1

Genes: WP_092495360.1, WP_092499515.1, WP_092495195.1, WP_092495478.1, WP_092495479.1, WP_092495682.1, WP_092495755.1, WP_092499057.1, WP_092499058.1, WP_092499211.1, WP_092495385.1, WP_092494954.1, WP_092494955.1, WP_092495174.1, WP_092495175.1, WP_092497130.1, WP_092495254.1, WP_092497285.1, WP_092495969.1, WP_092498379.1, WP_092495724.1, WP_092495725.1, WP_092495866.1, WP_092498039.1, WP_092496749.1, WP_092498106.1, WP_092499593.1, WP_092495761.1, WP_092499465.1, WP_092495846.1, WP_092498102.1, WP_092494957.1, WP_092494958.1, WP_092495778.1, WP_092495838.1, WP_092495886.1, WP_092497858.1, WP_092495608.1, WP_092495706.1, WP_092495342.1, WP_092495343.1, WP_092495344.1, WP_092495345.1, WP_092495196.1, WP_092495197.1, WP_092495198.1, WP_092495201.1, WP_092495774.1, WP_092496332.1, WP_092496642.1, WP_092495958.1, WP_092494644.1, WP_092494645.1, WP_092495116.1, WP_092495767.1, WP_092496331.1, WP_092500053.1, WP_092494956.1, WP_092495736.1, WP_092495737.1, WP_092495779.1, WP_092497087.1, WP_092499406.1, WP_092499408.1, WP_092499434.1, WP_092495383.1, WP_092497618.1, WP_092498233.1, WP_092494677.1, WP_092494678.1, WP_092494679.1, WP_092497279.1, WP_092498925.1, WP_092497235.1, WP_092497237.1, WP_092497239.1, WP_092497326.1, WP_092498094.1, WP_092498096.1, WP_092498098.1, WP_092498142.1, WP_092497766.1, WP_092497768.1, WP_092497770.1, WP_092497772.1, WP_092496716.1, WP_092496338.1, WP_092496718.1, WP_092497457.1, WP_092497459.1, WP_092497461.1, WP_092497627.1, WP_092497122.1, WP_092496674.1, WP_092497529.1, WP_092499121.1, WP_092497527.1, WP_092497631.1, WP_092497633.1, WP_092495634.1, WP_092495861.1, WP_092497154.1, WP_092497156.1, WP_092497306.1, WP_092495226.1

Subsystem: Transport